Organism: Schaedlerella arabinosiphila. Proteins placed by automatic annotation (unreviewed entries).

Sub-pathway: 4-methyl-5-(2-phosphoethyl)-thiazole from 5-(2-hydroxyethyl)-4-methylthiazole
Step 1 of 1: hydroxyethylthiazole kinase (EC 2.7.1.50). Genes: thiM (EBB54_28445, A0A426DQB0)
  5-(2-hydroxyethyl)-4-methylthiazole + ATP = 4-methyl-5-(2-phosphooxyethyl)-thiazole + ADP + H(+) [RHEA:24212]

Sub-pathway: thiamine phosphate from 4-amino-2-methyl-5-diphosphomethylpyrimidine and 4-methyl-5-(2-phosphoethyl)-thiazole
Step 1 of 1: thiamine phosphate synthase (EC 2.5.1.3). Genes: thiE (EBB54_28450, A0A3R8JU63)
  2-(2-carboxy-4-methylthiazol-5-yl)ethyl phosphate + 4-amino-2-methyl-5-(diphosphooxymethyl)pyrimidine + 2 H(+) = thiamine phosphate + CO2 + diphosphate [RHEA:47848]
  2-[(2R,5Z)-2-carboxy-4-methylthiazol-5(2H)-ylidene]ethyl phosphate + 4-amino-2-methyl-5-(diphosphooxymethyl)pyrimidine + 2 H(+) = thiamine phosphate + CO2 + diphosphate [RHEA:47844]
  4-methyl-5-(2-phosphooxyethyl)-thiazole + 4-amino-2-methyl-5-(diphosphooxymethyl)pyrimidine + H(+) = thiamine phosphate + diphosphate [RHEA:22328]

Not placed at a step:
Member: tRNA uracil 4-sulfurtransferase (EC 2.8.1.4). Genes: thiI (EBB54_15755, A0A3R8R5R7)
  [ThiI sulfur-carrier protein]-S-sulfanyl-L-cysteine + a uridine in tRNA + 2 reduced [2Fe-2S]-[ferredoxin] + ATP + H(+) = [ThiI sulfur-carrier protein]-L-cysteine + a 4-thiouridine in tRNA + 2 oxidized [2Fe-2S]-[ferredoxin] + AMP + diphosphate [RHEA:24176]
  [ThiS sulfur-carrier protein]-C-terminal Gly-Gly-AMP + S-sulfanyl-L-cysteinyl-[cysteine desulfurase] + AH2 = [ThiS sulfur-carrier protein]-C-terminal-Gly-aminoethanethioate + L-cysteinyl-[cysteine desulfurase] + A + AMP + 2 H(+) [RHEA:43340]

Pathway: thiamine diphosphate biosynthesis (cofactor biosynthesis) in Schaedlerella arabinosiphila.
